UMP biosynthesis via de novo pathway in Lonchura striata

Class: Pyrimidine metabolism. Proteins placed by automatic annotation (unreviewed entries).

Sub-pathway: (S)-dihydroorotate from bicarbonate
Step 2 of 3: aspartate carbamoyltransferase (EC 2.1.3.2); carbamoyl-phosphate synthase (glutamine-hydrolyzing) (EC 6.3.5.5); dihydroorotase (EC 3.5.2.3); carbamoyl-phosphate synthase (ammonia) (EC 6.3.4.16); glutaminase (EC 3.5.1.2). Genes: CAD (RLOC_00007411, A0A218UBS9)
  carbamoyl phosphate + L-aspartate = N-carbamoyl-L-aspartate + phosphate + H(+) [RHEA:20013]
  hydrogencarbonate + L-glutamine + 2 ATP + H2O = carbamoyl phosphate + L-glutamate + 2 ADP + phosphate + 2 H(+) [RHEA:18633]
  (S)-dihydroorotate + H2O = N-carbamoyl-L-aspartate + H(+) [RHEA:24296]
  hydrogencarbonate + NH4(+) + 2 ATP = carbamoyl phosphate + 2 ADP + phosphate + 2 H(+) [RHEA:18029]
  L-glutamine + H2O = L-glutamate + NH4(+) [RHEA:15889]

Sub-pathway: orotate from (S)-dihydroorotate (quinone route)
Step 1 of 1: dihydroorotate dehydrogenase (quinone) (EC 1.3.5.2). Genes: DHODH (RLOC_00007443, A0A218UTG0)
  (S)-dihydroorotate + a quinone = orotate + a quinol [RHEA:30187]

Sub-pathway: UMP from orotate
Step 2 of 2: orotidine-5'-phosphate decarboxylase (EC 4.1.1.23); orotate phosphoribosyltransferase (EC 2.4.2.10). Genes: UMPS (RLOC_00013324, A0A218VCC0)
  orotidine 5'-phosphate + H(+) = UMP + CO2 [RHEA:11596]
  orotidine 5'-phosphate + diphosphate = orotate + 5-phospho-alpha-D-ribose 1-diphosphate [RHEA:10380]
